KBase model GCF_000632845.1: Pyrimidine metabolism
Organism: Ehrlichia japonica
27 reactions and 22 genes.
The model file names no subsystems; reactions are grouped by the subsystem or pathway that their identifiers have in BiGG, VMH, KEGG or MetaCyc, so a group may be only a fragment of its pathway.

1. ATP:CMP phosphotransferase (rxn00364_c0), EC 2.7.4.14, 2.7.4.25
   ATP + CMP + H+ <-> ADP + CDP  (cytosol)
   Genes: EHF_RS01530

2. 2'-Deoxycytidine diphosphate:oxidized-thioredoxin 2'-oxidoreductase (rxn06076_c0), EC 1.17.4.1
   CDP + trdrd -> H2O + dCDP + trdox  (cytosol)
   Genes: EHF_RS03020 or EHF_RS01780

3. ATP:dCDP phosphotransferase (rxn01673_c0), EC 2.7.4.6
   ATP + dCDP <-> ADP + dCTP  (cytosol)
   Genes: EHF_RS00325

4. dCTP aminohydrolase (rxn01672_c0), EC 3.5.4.13
   H2O + H+ + dCTP -> NH3 + dUTP  (cytosol)
   Genes: EHF_RS01080

5. ATP:dUDP phosphotransferase (rxn01678_c0), EC 2.7.4.6
   ATP + dUDP <-> ADP + dUTP  (cytosol)
   Genes: EHF_RS00325

6. dUTP nucleotidohydrolase (rxn01519_c0), EC 3.6.1.19, 3.6.1.23
   H2O + dUTP -> PPi + 2 H+ + dUMP  (cytosol)
   Genes: EHF_RS01985

7. 2'-Deoxyuridine 5'-monophosphate phosphohydrolase (rxn01521_c0), EC 3.1.3.5
   H2O + dUMP -> Phosphate + Deoxyuridine  (cytosol)
   Genes: EHF_RS03130

8. 5,10-Methylenetetrahydrofolate:dUMP C-methyltransferase (rxn01520_c0), EC 2.1.1.45
   5-10-Methylenetetrahydrofolate + dUMP -> dTMP + Dihydrofolate  (cytosol)

9. ATP:dTMP phosphotransferase (rxn01513_c0), EC 2.7.4.12, 2.7.4.13, 2.7.4.9
   ATP + H+ + dTMP <-> ADP + dTDP  (cytosol)
   Genes: EHF_RS00890

10. ATP:dTDP phosphotransferase (rxn01512_c0), EC 2.7.4.6
   ATP + dTDP <-> ADP + TTP  (cytosol)
   Genes: EHF_RS00325

11. ATP:dCMP phosphotransferase (rxn01219_c0), EC 2.7.4.14, 2.7.4.25
   ATP + H+ + dCMP <-> ADP + dCDP  (cytosol)
   Genes: EHF_RS01530

12. NADPH:oxidized-thioredoxin oxidoreductase (rxn05289_c0), EC 1.6.4.5, 1.8.1.9
   NADPH + H+ + trdox <-> NADP + trdrd  (cytosol)
   Genes: EHF_RS02910 and EHF_RS02605

13. 2'-Deoxyuridine 5'-diphosphate:oxidized-thioredoxin 2'-oxidoreductase (rxn06075_c0), EC 1.17.4.1
   UDP + trdrd -> H2O + dUDP + trdox  (cytosol)
   Genes: EHF_RS03020 or EHF_RS01780

14. ATP:CDP phosphotransferase (rxn00409_c0), EC 2.7.4.6
   ATP + CDP <-> ADP + CTP  (cytosol)
   Genes: EHF_RS00325

15. UTP:ammonia ligase(ADP-forming) (rxn00410_c0), EC 6.3.4.2
   ATP + NH3 + UTP <-> ADP + Phosphate + CTP + 2 H+  (cytosol)
   Genes: EHF_RS04010

16. CTP aminohydrolase (rxn00407_c0), EC 3.5.4.13
   H2O + CTP + H+ -> NH3 + UTP  (cytosol)
   Genes: EHF_RS01080

17. UTP:L-glutamine amido-ligase (ADP-forming) (rxn00412_c0), EC 6.3.4.2
   H2O + ATP + L-Glutamine + UTP -> ADP + Phosphate + L-Glutamate + CTP + 2 H+  (cytosol)
   Genes: EHF_RS04010

18. ATP:UDP phosphotransferase (rxn00117_c0), EC 2.7.4.6
   ATP + UDP <-> ADP + UTP  (cytosol)
   Genes: EHF_RS00325

19. Orotidine-5'-phosphate:diphosphate phospho-alpha-D-ribosyl-transferase (rxn01362_c0), EC 2.4.2.10
   PRPP + Orotate -> PPi + H+ + Orotidylic acid  (cytosol)
   Genes: EHF_RS00360

20. orotidine-5'-phosphate carboxy-lyase (UMP-forming) (rxn00710_c0), EC 4.1.1.23
   H+ + Orotidylic acid -> CO2 + UMP  (cytosol)
   Genes: EHF_RS03135

21. ATP:UMP phosphotransferase (rxn00119_c0), EC 2.7.4.14, 2.7.4.22, 2.7.4.4
   ATP + H+ + UMP -> ADP + UDP  (cytosol)

22. (S)-Dihydroorotate amidohydrolase (rxn01465_c0), EC 3.5.2.3
   H2O + S-Dihydroorotate <-> H+ + N-Carbamoyl-L-aspartate  (cytosol)
   Genes: EHF_RS01415

23. ITP:cytidine 5'-phosphotransferase (rxn00707_c0), EC 2.7.1.48
   ITP + Cytidine <-> CMP + H+ + IDP  (cytosol)
   Genes: EHF_RS01530

24. uracil hydro-lyase (adding D-ribose 5-phosphate;pseudouridine-5'-phosphate-forming) (rxn00776_c0), EC 3.2.-.-, 4.2.1.70
   Uracil + ribose-5-phosphate -> H2O + Pseudouridine 5'-phosphate  (cytosol)
   Genes: (EHF_RS02480 and EHF_RS02880) or (EHF_RS01910 and EHF_RS03055)

25. P1,P4-bis(5'-uridyl)-tetraphosphate uridylohydrolase (rxn00714_c0), EC 3.6.1.17
   H2O + UppppU -> UTP + H+ + UMP  (cytosol)
   Genes: EHF_RS03270

26. hydrogen-carbonate:L-glutamine amido-ligase (ADP-forming, carbamate-phosphorylating) (rxn00414_c0), EC 6.3.5.5
   H2O + 2 ATP + L-Glutamine + H2CO3 -> 2 ADP + Phosphate + L-Glutamate + 2 H+ + Carbamoylphosphate  (cytosol)
   Genes: EHF_RS01435 and EHF_RS01995

27. Carbamoyl-phosphate:L-aspartate carbamoyltransferase (rxn01018_c0), EC 2.1.3.2
   L-Aspartate + Carbamoylphosphate -> Phosphate + H+ + N-Carbamoyl-L-aspartate  (cytosol)
   Genes: EHF_RS02475

Genes: EHF_RS01530, EHF_RS00325, EHF_RS03135, EHF_RS00360, EHF_RS01415, EHF_RS02480, EHF_RS02880, EHF_RS01910, EHF_RS03055, EHF_RS04010, EHF_RS02475, EHF_RS03270, EHF_RS01080, EHF_RS01435, EHF_RS01995, EHF_RS03020, EHF_RS01780, EHF_RS03130, EHF_RS01985, EHF_RS00890, EHF_RS02910, EHF_RS02605